Menaquinone biosynthesis in Actinopolyspora mzabensis

Class: Quinol/quinone metabolism. Proteins placed by automatic annotation (unreviewed entries).

Sub-pathway: menaquinol from 1,4-dihydroxy-2-naphthoate
Step 1 of 2: 1,4-dihydroxy-2-naphthoate polyprenyltransferase (EC 2.5.1.74). Genes: menA (SAMN04487820_102187, A0A1G8WQZ3)
  an all-trans-polyprenyl diphosphate + 1,4-dihydroxy-2-naphthoate + H(+) = a 2-demethylmenaquinol + CO2 + diphosphate [RHEA:26478]
Step 2 of 2: demethylmenaquinone methyltransferase (EC 2.1.1.163). Genes: menG (SAMN04487820_102175, A0A1G8WSD4)
  a 2-demethylmenaquinol + S-adenosyl-L-methionine = a menaquinol + S-adenosyl-L-homocysteine + H(+) [RHEA:42640]

Not placed at a step:
Member: o-succinylbenzoate synthase (EC 4.2.1.113). Genes: menC (SAMN04487820_108113, A0A1G9C4L7)
  (1R,6R)-6-hydroxy-2-succinyl-cyclohexa-2,4-diene-1-carboxylate = 2-succinylbenzoate + H2O [RHEA:10196]
Member: 2-succinyl-5-enolpyruvyl-6-hydroxy-3-cyclohexene-1-carboxylic-acid synthase (EC 2.2.1.9). Genes: menD (SAMN04487820_102185, A0A1G8WRA1)
  isochorismate + 2-oxoglutarate + H(+) = 5-enolpyruvoyl-6-hydroxy-2-succinyl-cyclohex-3-ene-1-carboxylate + CO2 [RHEA:25593]
Member: 1,4-dihydroxy-2-naphthoyl-CoA synthase (EC 4.1.3.36). Genes: menB (SAMN04487820_101144, A0A1G8VKJ0)
  2-succinylbenzoyl-CoA + H(+) = 1,4-dihydroxy-2-naphthoyl-CoA + H2O [RHEA:26562]
